2509433.3 (emmamglass/ProbioticsAndWomensHealth): genome-scale metabolic model of Senegalimassilia faecalis
File 2509433.3.sbml in the GitHub repository emmamglass/ProbioticsAndWomensHealth.

The model has 902 reactions, 959 metabolites and 698 genes. Metabolites by compartment: cytosol 911, extracellular 48.
The model file names no subsystems; reactions are grouped by the subsystem or pathway that their identifiers have in BiGG, VMH, KEGG or MetaCyc, so a group may be only a fragment of its pathway.

Subsystems (reactions, genes):
- Reactions with no subsystem: 94, 92
- Purine metabolism: 76, 80
- Exchange and demand reactions: 49, 0
- Pyrimidine metabolism: 44, 39
- Transport: 41, 0
- Fatty acid biosynthesis: 33, 12
- Arginine and proline metabolism: 25, 29
- Cysteine and methionine metabolism: 23, 22
- Ubiquinone and other terpenoid-quinone biosynthesis: 21, 22
- Glycolysis / Gluconeogenesis: 19, 21
- Phenylalanine, tyrosine and tryptophan biosynthesis: 19, 20
- Valine, leucine and isoleucine biosynthesis: 17, 9
- Porphyrin and chlorophyll metabolism: 16, 18
- Nicotinate and nicotinamide metabolism: 15, 17
- Valine, leucine and isoleucine degradation: 15, 9
- Amino sugar and nucleotide sugar metabolism: 14, 17
- Glycine, serine and threonine metabolism: 14, 21
- Pantothenate and CoA biosynthesis: 14, 12
- Alanine, aspartate and glutamate metabolism: 13, 23
- Terpenoid backbone biosynthesis: 13, 9
- Folate biosynthesis: 13, 14
- Fatty acid elongation: 13, 2
- Vitamin B6 metabolism: 12, 7
- Glycerophospholipid metabolism: 12, 11
- Histidine metabolism: 11, 11
- Lysine biosynthesis: 11, 19
- Pentose phosphate pathway: 11, 12
- Phenylalanine metabolism: 11, 26
- Methane metabolism: 10, 15
- Thiamine metabolism: 10, 10
- Riboflavin metabolism: 10, 8
- One carbon pool by folate: 10, 10
- Selenocompound metabolism: 8, 22
- Peptidoglycan biosynthesis: 8, 10
- Fructose and mannose metabolism: 7, 7
- Pyruvate metabolism: 7, 9
- Citrate cycle (TCA cycle): 6, 14
- Glyoxylate and dicarboxylate metabolism: 6, 14
- Fatty Acid Degradation: 6, 6
- Drug metabolism - other enzymes: 6, 9
- Glucosinolate biosynthesis: 6, 1
- Sulfur metabolism: 5, 34
- Propanoate metabolism: 5, 6
- Aminobenzoate degradation: 5, 7
- Nitrogen metabolism: 5, 14
- Streptomycin biosynthesis: 5, 6
- Pentose and glucuronate interconversions: 5, 5
- Benzoate degradation: 4, 6
- Biotin metabolism: 4, 4
- beta-Alanine metabolism: 4, 6
- Galactose metabolism: 4, 5
- Primary bile acid biosynthesis: 4, 2
- D-Glutamine and D-glutamate metabolism: 3, 4
- Tryptophan metabolism: 3, 6
- Butanoate metabolism: 3, 3
- Starch and sucrose metabolism: 3, 4
- fatty acid beta-oxidation II (peroxisome): 3, 4
- Glycerolipid metabolism: 3, 5
- Limonene and pinene degradation: 3, 3
- gibberellin biosynthesis II (early C-3 hydroxylation): 3, 0
- Carbon fixation in photosynthetic organisms: 2, 3
- D-Alanine metabolism: 2, 4
- Taurine and hypotaurine metabolism: 2, 3
- Chloroalkane and chloroalkene degradation: 2, 4
- Aminoacyl-tRNA biosynthesis: 2, 3
- molybdenum cofactor biosynthesis: 2, 7
- Caprolactam degradation: 2, 3
- Geraniol degradation: 2, 2
- Sphingolipid metabolism: 2, 3
- Lipopolysaccharide biosynthesis: 2, 2
- Inositol phosphate metabolism: 2, 1
- S-methyl-5'-thioadenosine degradation III: 1, 2
- Ether lipid metabolism: 1, 1
- Styrene degradation: 1, 3
- cyanate degradation: 1, 2
- Biosynthesis of unsaturated fatty acids: 1, 3
- N-Glycan biosynthesis: 1, 4
- Tropane, piperidine and pyridine alkaloid biosynthesis: 1, 1
- Butirosin and neomycin biosynthesis: 1, 1
- Steroid hormone biosynthesis: 1, 1
- enterobacterial common antigen biosynthesis: 1, 1
- Biosynthesis of ansamycins: 1, 2
- lactose degradation II: 1, 2
- unsaturated, even numbered fatty acid beta-oxidation: 1, 1
- Phosphonate and phosphinate metabolism: 1, 1
- superpathway of seleno-compound metabolism: 1, 1
- itaconate biosynthesis II: 1, 1
- Glycosphingolipid biosynthesis - ganglio series: 1, 1
- Glutathione metabolism: 1, 1
- pyrimidine deoxyribonucleosides salvage: 1, 0
- 9-decynoate biosynthesis: 1, 0
- rubber biosynthesis: 1, 0
- gibberellin biosynthesis IV (Gibberella fujikuroi): 1, 0
- L-lysine biosynthesis I: 1, 0
- L-leucine degradation I: 1, 0
- iron reduction and absorption: 1, 0
- Bisphenol degradation: 1, 0
- poly(ribitol phosphate) wall teichoic acid biosynthesis I (B. subtilis): 1, 0
- 4-aminophenol degradation: 1, 0
- nitrate reduction V (assimilatory): 1, 0
- assimilatory sulfate reduction II: 1, 0
- Monoterpenoid biosynthesis: 1, 0
- L-methionine biosynthesis IV (archaea): 1, 0
- Carbon fixation pathways in prokaryotes: 1, 0
- Tyrosine metabolism: 1, 0
- mevalonate pathway II (archaea): 1, 0
- nitrate reduction I (denitrification): 1, 0
- nitrite-dependent anaerobic methane oxidation: 1, 0

Biomass reaction Biomass Reaction: 0.4 Protein biosynthesis + 0.15 RNA transcription + 0.05 DNA replication + 0.05 Lipid + 0.2 Cell Wall polymer + 0.2 Cofactor Pool + 20 H2O + 20 ATP => Biomass + 20 ADP + 20 Phosphate